TRNA-queuosine biosynthesis in Rosistilla oblonga

Class: tRNA modification. Proteins placed by automatic annotation (unreviewed entries).

Member: preQ1 synthase (EC 1.7.1.13). Genes: queF (Mal33_54090, A0A518J226)
  7-aminomethyl-7-carbaguanine + 2 NADP(+) = 7-cyano-7-carbaguanine + 2 NADPH + 3 H(+) [RHEA:13409]
Member: tRNA-guanosine(34) preQ1 transglycosylase (EC 2.4.2.29). Genes: tgt (Mal33_42470, A0A518IYR6)
  7-aminomethyl-7-carbaguanine + guanosine(34) in tRNA = 7-aminomethyl-7-carbaguanosine(34) in tRNA + guanine [RHEA:24104]
Member: S-adenosylmethionine:tRNA ribosyltransferase-isomerase (EC 2.4.99.17). Genes: queA (Mal33_07660, A0A518INY9)
  7-aminomethyl-7-carbaguanosine(34) in tRNA + S-adenosyl-L-methionine = epoxyqueuosine(34) in tRNA + adenine + L-methionine + 2 H(+) [RHEA:32155]
